Pathway: Bacterial secretion system - Pandoraea apista
KEGG pathway papi03070
Organism: Pandoraea apista (Prokaryotes > Bacteria > Betaproteobacteria > Pandoraea)
Derived from the reference map by orthology, which does not show that the pathway is active here.
Class: Environmental Information Processing > Membrane transport

[Genes]
* SG18_14975: RND transporter [K12340]
* SG18_22015: Fis family transcriptional regulator [K12340]
* SG18_25250: hypothetical protein [K12340]
* SG18_13200: hypothetical protein [K03221]
* SG18_13250: hypothetical protein [K03219]
* SG18_13215: hypothetical protein [K03222]
* ssaR (SG18_13295): type III secretion system protein SsaR [K03226]
* SG18_13300: type III secretion system protein SsaS [K03227]
* SG18_26010: type III secretion protein [K03228]
* SG18_13270: secretion system apparatus protein SsaV [K03230]
* SG18_13275: type III secretion protein ATPase [K03224; EC 7.4.2.8]
* SG18_13345: preprotein translocase subunit SecD [K03072]
* SG18_13340: preprotein translocase subunit SecF [K03074]
* SG18_07455: preprotein translocase subunit SecE [K03073]
* SG18_16710: preprotein translocase subunit SecG [K03075]
* secY (SG18_07190): preprotein translocase subunit SecY [K03076]
* SG18_13350: preprotein translocase subunit YajC [K03210]
* SG18_08945: insertase [K03217]
* secA (SG18_06035): preprotein translocase subunit SecA [K03070; EC 7.4.2.8]
* SG18_11515: cell division protein FtsY [K03110]
* SG18_11335: preprotein translocase subunit SecB [K03071]
* SG18_05930: signal recognition particle [K03106; EC 3.6.5.4]
* SG18_06860: preprotein translocase subunit TatA [K03116]
* tatB (SG18_06855): preprotein translocase [K03117]
* SG18_06850: twin-arginine protein translocation system subunit TatC [K03118]
* SG18_23300: ATPase [K11907]
